GDP-alpha-D-mannose biosynthesis in Microbacterium kyungheense

Class: Nucleotide-sugar biosynthesis. Proteins placed by automatic annotation (unreviewed entries).

Other members. Genes: FB391_1426 (A0A543F0Q3)
